Phenazine biosynthesis - Halomonas chromatireducens
KEGG pathway hco00405
Organism: Halomonas chromatireducens (Prokaryotes > Bacteria > other Gammaproteobacteria > Halomonas)
Projected from a reference pathway through KEGG orthologs, so not all of it need apply to this organism.
Class: Metabolism > Biosynthesis of other secondary metabolites

[Reactions]
* (5S,6S)-6-Amino-5-hydroxycyclohexa-1,3-diene-1-carboxylate <=> (1R,6S)-6-Amino-5-oxocyclohex-2-ene-1-carboxylate (R09707, EC 5.3.3.17). Catalysed by trans-2,3-dihydro-3-hydroxyanthranilate isomerase: phzF (LOKO_00358).
* Chorismate => Anthranilate. Chorismate + L-Glutamine <=> Anthranilate + Pyruvate + L-Glutamate (R00986, EC 4.1.3.27). Catalysed by anthranilate synthase component I: trpE (LOKO_00899); anthranilate synthase component II: trpG (LOKO_00901).
